Organism: Manihot esculenta
Source: MapMan bin assignment (MapMan store resource 540)

Genes assigned to this bin (1):
- LOC110605235 (cardiolipin synthase (CMP-forming), mitochondrial)

MapMan bin: Lipid metabolism > glycerolipid metabolism > cardiolipin biosynthesis > cardiolipin synthase
Identifier: 5.2.8.1
Parent bin: Lipid metabolism > glycerolipid metabolism > cardiolipin biosynthesis
